Pathway: Secondary bile acid biosynthesis - Paracoccus ferrooxidans
KEGG pathway pfeo00121
Organism: Paracoccus ferrooxidans (Prokaryotes > Bacteria > Alphaproteobacteria > Paracoccus)
Genes are placed on KEGG's reference pathway by orthology. The organism may not use every step.
Class: Metabolism > Lipid metabolism

The secondary bile acids are derived from the primary bile acids by the enzymatic action of intestinal bacteria through the process of deconjugation and dehydroxylation. The secondary bile acids in humans include deoxycholic acid and lithocholic acid, formed from the 7alpha-dehydroxylation of cholic acid and chenodeoxycholic acid, respectively.

## Genes
* E3U26_02365: SDR family oxidoreductase [K00076; EC 1.1.1.159]
